LPS lipid A biosynthesis in Lentibacillus halodurans

Class: Bacterial outer membrane biogenesis. Proteins placed by automatic annotation (unreviewed entries).

Member: glucosamine-1-phosphate N-acetyltransferase (EC 2.3.1.157); UDP-N-acetylglucosamine diphosphorylase (EC 2.7.7.23). Genes: glmU (SAMN04488072_11558, A0A1I1A148)
  alpha-D-glucosamine 1-phosphate + acetyl-CoA = N-acetyl-alpha-D-glucosamine 1-phosphate + CoA + H(+) [RHEA:13725]
  N-acetyl-alpha-D-glucosamine 1-phosphate + UTP + H(+) = UDP-N-acetyl-alpha-D-glucosamine + diphosphate [RHEA:13509]
